RNA processing > organelle machinery > RNA modification > C-to-U RNA editing > RNA editing co-factor (WTG1)
Populus trichocarpa, MapMan bin assignment (PLAZA 5.0)

Identifier: 16.11.3.3.5
Parent bin: RNA processing > organelle machinery > RNA modification > C-to-U RNA editing

Genes assigned to this bin (1):
- LOC7464534 (uncharacterized LOC7464534)
